Organism: Glycine max
Source: MapMan bin assignment (MapMan store resource 533)

Genes assigned to this bin (2):
- LOC100799524 (BTB/POZ domain-containing protein At5g48800)
- LOC100809104 (BTB/POZ domain-containing protein At5g48800)

MapMan bin: Protein homeostasis > ubiquitin-proteasome system > ubiquitin-fold protein conjugation > Cullin-based ubiquitylation complexes > CUL3-BTB E3 ubiquitin ligase complexes > BTB/POZ substrate adaptor activities > substrate adaptor (DOT3)
Identifier: 19.2.2.8.2.2.10
Parent bin: Protein homeostasis > ubiquitin-proteasome system > ubiquitin-fold protein conjugation > Cullin-based ubiquitylation complexes > CUL3-BTB E3 ubiquitin ligase complexes > BTB/POZ substrate adaptor activities
